Glycolysis in Macleaya cordata

Class: Carbohydrate degradation. Proteins placed by automatic annotation (unreviewed entries).

Sub-pathway: D-glyceraldehyde 3-phosphate and glycerone phosphate from D-glucose
Step 1 of 4: hexokinase (EC 2.7.1.1). Genes: BVC80_209g269 (A0A200QDH2), BVC80_1791g57 (A0A200QPX6)
  a D-hexose + ATP = a D-hexose 6-phosphate + ADP + H(+) [RHEA:22740]
  D-fructose + ATP = D-fructose 6-phosphate + ADP + H(+) [RHEA:16125]
Step 2 of 4: glucose-6-phosphate isomerase (EC 5.3.1.9). Genes: pgi (BVC80_9075g47, A0A200PUC1), pgi (BVC80_1715g26, A0A200Q230), pgi (BVC80_1831g255, A0A200R7H8)
  alpha-D-glucose 6-phosphate = beta-D-fructose 6-phosphate [RHEA:11816]
Step 3 of 4: diphosphate--fructose-6-phosphate 1-phosphotransferase (EC 2.7.1.90). Genes: PFP-BETA (BVC80_205g79, A0A200PYX8), PFP-BETA (BVC80_1667g39, A0A200RBB2)
  beta-D-fructose 6-phosphate + diphosphate = beta-D-fructose 1,6-bisphosphate + phosphate + H(+) [RHEA:13613]
Step 3 of 4: 6-phosphofructokinase (EC 2.7.1.11). Genes: PFK (BVC80_8769g21, A0A200PM20), PFK (BVC80_9075g52, A0A200PUC2), PFK (BVC80_209g255, A0A200QDF4), PFK (BVC80_9097g83, A0A200QET8), PFK (BVC80_1791g22, A0A200QPU0), PFK (BVC80_285g80, A0A200QSD7)
  beta-D-fructose 6-phosphate + ATP = beta-D-fructose 1,6-bisphosphate + ADP + H(+) [RHEA:16109]
Step 4 of 4: fructose-bisphosphate aldolase (EC 4.1.2.13). Genes: BVC80_1711g44 (A0A200Q2K8), BVC80_8899g15 (A0A200Q3T9), BVC80_1707g43 (A0A200Q637), BVC80_1805g87 (A0A200QR07), BVC80_1831g11 (A0A200R6Z8), BVC80_1195g56 (A0A200RCG3)
  beta-D-fructose 1,6-bisphosphate = D-glyceraldehyde 3-phosphate + dihydroxyacetone phosphate [RHEA:14729]

Sub-pathway: pyruvate from D-glyceraldehyde 3-phosphate
Step 3 of 5: phosphoglycerate mutase (2,3-diphosphoglycerate-dependent) (EC 5.4.2.11); phosphoglycerate mutase (2,3-diphosphoglycerate-independent) (EC 5.4.2.12). Genes: BVC80_9045g59 (A0A200R375)
  (2R)-2-phosphoglycerate = (2R)-3-phosphoglycerate [RHEA:15901]
Step 5 of 5: pyruvate kinase (EC 2.7.1.40). Genes: BVC80_1409g4 (A0A200Q167), BVC80_1605g39 (A0A200QA14), BVC80_7559g1 (A0A200QBT7), BVC80_1751g25 (A0A200QHI6), BVC80_645g102 (A0A200QJV3), BVC80_6597g2 (A0A200QS20), BVC80_1835g276 (A0A200R5B9), BVC80_9057g8 (A0A200R9S9)
  pyruvate + ATP = phosphoenolpyruvate + ADP + H(+) [RHEA:18157]

Not placed at a step:
Other members. Genes: BVC80_8769g20 (A0A200PM15), BVC80_8769g19 (A0A200PM21), PFP-ALPHA (BVC80_989g28, A0A200PS19), PFP-ALPHA (BVC80_1653g16, A0A200PST2), BVC80_277g2 (A0A200Q151), BVC80_1711g26 (A0A200Q2G1), BVC80_479g6 (A0A200Q7H9), BVC80_1827g52 (A0A200QB48), BVC80_8979g42 (A0A200QMF7), BVC80_8299g2 (A0A200QXT3), BVC80_9033g9 (A0A200QYJ5), BVC80_1831g123 (A0A200R780), BVC80_1831g110 (A0A200R7D1)
